Pathway: Histidine metabolism - Phyllopteryx taeniolatus (common seadragon)
KEGG pathway ptao00340
Organism: Phyllopteryx taeniolatus (common seadragon) (Eukaryotes > Animals > Fishes > other Teleostei)
Derived from the reference map by orthology, which does not show that the pathway is active here.
Class: Metabolism > Amino acid metabolism

[Histidine degradation, histidine => N-formiminoglutamate => glutamate (module M00045, partly present)]
(1) L-Histidine => Urocanate. L-Histidine <=> Urocanate + Ammonia (R01168, EC 4.3.1.3). Catalysed by histidine ammonia-lyase: 133471606, hal (133478401).
(2) Urocanate => 4-Imidazolone-5-propanoate. 4-Imidazolone-5-propanoate <=> Urocanate + H2O (R02914, EC 4.2.1.49). Catalysed by urocanate hydratase: uroc1 (133483278).
(3) 4-Imidazolone-5-propanoate => N-Formimino-L-glutamate. Reaction R02288. No gene is listed for this step.
(4) N-Formimino-L-glutamate => N-Formyl-L-glutamate. Reaction R02286. No gene is listed for this step.
(5) N-Formyl-L-glutamate => L-Glutamate. Reaction R00525. No gene is listed for this step.
Alternative to steps 4-5: N-Formimino-L-glutamate <=> L-Glutamate. 5-Formiminotetrahydrofolate + L-Glutamate <=> Tetrahydrofolate + N-Formimino-L-glutamate (R02287, EC 2.1.2.5). Catalysed by glutamate formiminotransferase / formiminotetrahydrofolate cyclodeaminase: ftcd (133484356).

[Further reactions]
L-Histidinol phosphate => L-Histidinol. L-Histidinol phosphate + H2O <=> L-Histidinol + Orthophosphate (R03013, EC 3.1.3.15). Catalysed by histidinol-phosphatase: 133488052.
Imidazole-4-acetaldehyde => Imidazole-4-acetate. Imidazole-4-acetaldehyde + NAD+ + H2O <=> Imidazole-4-acetate + NADH + H+ (R04065, EC 1.2.1.3). Catalysed by aldehyde dehydrogenase (NAD+): aldh16a1 (133465580), aldh3a2b (133466832), 133479626, 133482201; aldehyde dehydrogenase family 9 member A1: aldh9a1a.1 (133480294), aldh9a1b (133488619); aldehyde dehydrogenase family 7 member A1: aldh7a1 (133480652).
N-Formyl-L-aspartate => L-Aspartate. N-Formyl-L-aspartate + H2O <=> Formate + L-Aspartate (R00526, EC 3.5.1.15). Catalysed by aspartoacylase: aspa (133467569).
Carnosine => L-Histidine. Carnosine + H2O <=> beta-Alanine + L-Histidine (R01166, EC 3.4.13.18). Catalysed by cytosolic nonspecific dipeptidase: cndp2 (133470853).
L-Histidine => Histamine. L-Histidine <=> Histamine + CO2 (R01167, EC 4.1.1.22). Catalysed by histidine decarboxylase: hdc (133467353).
Histamine => Imidazole-4-acetaldehyde. Histamine + Oxygen + H2O <=> Imidazole-4-acetaldehyde + Ammonia + Hydrogen peroxide (R02150, EC 1.4.3.22). Catalysed by diamine oxidase: aoc1 (133470132).
Histamine => N-Methylhistamine. S-Adenosyl-L-methionine + Histamine <=> S-Adenosyl-L-homocysteine + N-Methylhistamine (R02155, EC 2.1.1.8). Catalysed by histamine N-methyltransferase: hnmt (133486717).
N-Methylhistamine => Methylimidazole acetaldehyde. N-Methylhistamine + H2O + Oxygen <=> Methylimidazole acetaldehyde + Ammonia + Hydrogen peroxide (R04674, EC 1.4.3.22, 1.4.3.4). Catalysed by monoamine oxidase: maoa (133486500); diamine oxidase: aoc1.
Methylimidazole acetaldehyde => Methylimidazoleacetic acid. Methylimidazole acetaldehyde + NAD+ + H2O <=> Methylimidazoleacetic acid + NADH + H+ (R04996, EC 1.2.1.5). Catalysed by aldehyde dehydrogenase (NAD(P)+): aldh3b4 (133475412).
Carnosine => beta-Alanyl-N(pi)-methyl-L-histidine. S-Adenosyl-L-methionine + Carnosine <=> S-Adenosyl-L-homocysteine + beta-Alanyl-N(pi)-methyl-L-histidine (R02144, EC 2.1.1.22). Catalysed by carnosine N-methyltransferase: carnmt1 (133475577).
